Lipid metabolism > phytosterol metabolism > plant sterol pathway > delta7-sterol C-5 desaturase
Arabidopsis thaliana, MapMan bin assignment (MapMan store resource 532)

Identifier: 5.5.1.5
Parent bin: Lipid metabolism > phytosterol metabolism > plant sterol pathway

Genes assigned to this bin (2):
- AT3G02590 (Fatty acid hydroxylase superfamily protein)
- STE1 (sterol 1)
